One subsystem of EMBL GEMs Isosphaera pallida ATCC 43644, a genome-scale metabolic model of Isosphaera pallida ATCC 43644: 3 reactions and 6 genes.
The model file names no subsystems; reactions are grouped by the subsystem or pathway that their identifiers have in BiGG, VMH, KEGG or MetaCyc, so a group may be only a fragment of its pathway.

1. Fumarate reductase / succinate dehydrogenase (irreversible) (periplasmic, membrane potential dissipating)
   Menaquinone 8 [cytosol] + Succinate [cytosol] + 2 H+ [periplasm] → Fumarate [cytosol] + 2 H+ [cytosol] + Menaquinol 8 [cytosol]
   Genes: WP_013563321.1 and WP_013563322.1 and WP_013563323.1

2. Inositol 2-dehydrogenase, EC 1.1.1.18
   Myo-Inositol + Nicotinamide adenine dinucleotide → H+ + Nicotinamide adenine dinucleotide - reduced + 2-Inosose  (cytosol)
   Genes: WP_013563666.1 or WP_013566457.1

3. Pyruvate,phosphate dikinase., EC 2.7.9.1
   ATP + Phosphate + Pyruvate → AMP + H+ + Phosphoenolpyruvate + Diphosphate  (cytosol)
   Genes: WP_013565672.1

Subsystem: Central Metabolism